Glycerophospholipid metabolism in Clostridium tepidiprofundi DSM 19306

Class: Membrane lipid metabolism. Proteins placed by automatic annotation (unreviewed entries).

Member: glycerol-3-phosphate dehydrogenase [NAD(P)(+)] (EC 1.1.1.94); glycerol-3-phosphate dehydrogenase (NAD(+)) (EC 1.1.1.8). Genes: gpsA (CLTEP_03250, A0A151B7K8)
  sn-glycerol 3-phosphate + NAD(+) = dihydroxyacetone phosphate + NADH + H(+) [RHEA:11092]
  sn-glycerol 3-phosphate + NADP(+) = dihydroxyacetone phosphate + NADPH + H(+) [RHEA:11096]
